Carbohydrate-active enzymes of one genome, by CAZy family (locus or protein name [GenBank protein]).
Glycoside Hydrolases (GH) in 14 proteins; GlycosylTransferases (GT) in 47 proteins; Carbohydrate Esterases (CE) in 3 proteins; Carbohydrate-Binding Modules (CBM) in 2 proteins

GH1 (1): IT893_19555 [QPO11857.1]
GH3 (1): IT893_09115 (NagZ) [QPO13645.1]
GH13 (1): IT893_07130 [QPO13269.1]
GH23 (2): IT893_08100 [QPO13451.1]; IT893_16390 [QPO11317.1]
GH63 (1): IT893_02545 [QPO13813.1]
GH73 (1): IT893_05560 [QPO12984.1]
GH102 (1): IT893_19260 [QPO11802.1]
GH103 (1): IT893_08830 [QPO13591.1]
GH114 (1): IT893_19900 [QPO13990.1]
GH186 (2): IT893_03130 [QPO12527.1]; IT893_18500 [QPO11662.1]
GH191 (1): IT893_06255 [QPO13114.1]
GHnc (1): IT893_19000 [QPO11753.1]
GT1 (3): IT893_04595 [QPO12805.1]; IT893_09735 [QPO13755.1]; IT893_09755 [QPO13759.1]
GT2 (11): IT893_00100 [QPO11976.1]; IT893_04430 (fragment) [QPO12775.1]; IT893_18970 [QPO11747.1]; IT893_13470 [QPO10773.1]; IT893_18495 (MdoH) [QPO11661.1]; IT893_03480 [QPO13821.1]; IT893_14165 [QPO10898.1]; IT893_08750 [QPO13575.1]; IT893_11770 [QPO10458.1]; IT893_09950 [QPO10126.1]; IT893_10435 [QPO10211.1]
GT4 (12): IT893_03205 [QPO12542.1]; IT893_09745 [QPO13757.1]; IT893_15700 [QPO11186.1]; IT893_14160 [QPO10897.1]; IT893_04455 [QPO12780.1]; IT893_09750 [QPO13758.1]; IT893_00125 [QPO11981.1]; IT893_00110 [QPO11978.1]; IT893_04425 [QPO12774.1]; IT893_18270 (fragment) [QPO13969.1]; IT893_00075 [QPO11971.1]; IT893_04450 [QPO12779.1]
GT9 (2): IT893_18265 (fragment) [QPO13968.1]; IT893_14170 [QPO10899.1]
GT19 (1): IT893_07950 (LpxB) [QPO13424.1]
GT26 (1): IT893_04460 [QPO12781.1]
GT28 (1): IT893_14540 (MurG) [QPO10968.1]
GT30 (1): IT893_03185 [QPO12538.1]
GT41 (5): IT893_17020 [QPO11437.1]; IT893_09960 [QPO10128.1]; IT893_06760 [QPO13207.1]; IT893_17025 [QPO11438.1]; IT893_11095 [QPO10331.1]
GT51 (3): IT893_00160 [QPO11988.1]; IT893_06415 [QPO13143.1]; IT893_00165 [QPO11989.1]
GT81 (1): IT893_07145 [QPO13272.1]
GT102 (1): IT893_10410 (fragment) [QPO10206.1]
GT116 (1): IT893_15905 (fragment) [QPO11224.1]
GT119 (2): IT893_12835 (RodA) [QPO10655.1]; IT893_14535 (FtsW) [QPO10967.1]
GTnc+GT4 (1): IT893_05395 [QPO12958.1]
CE4 (1): IT893_17635 (PuuE) [QPO11508.1]
CE9 (1): IT893_08985 (NagA) [QPO13621.1]
CE11 (1): IT893_14575 [QPO10975.1]
CBM50 (2): IT893_04310 [QPO12755.1]; IT893_09060 [QPO13870.1]

The entry described above is Thalassospira sp. A40-3.